Porphyrin metabolism - Segniliparus rotundus
KEGG pathway srt00860
Organism: Segniliparus rotundus (Prokaryotes > Bacteria > Actinomycetota > Segniliparus)
Derived from the reference map by orthology, which does not show that the pathway is active here.
Class: Metabolism > Metabolism of cofactors and vitamins

## Heme biosynthesis, bacteria, glutamyl-tRNA => coproporphyrin III => heme (module M00926, complete in this genome)
1. L-Glutamyl-tRNA(Glu) => (S)-4-Amino-5-oxopentanoate. L-Glutamyl-tRNA(Glu) + NADPH + H+ <=> (S)-4-Amino-5-oxopentanoate + tRNA(Glu) + NADP+ (R04109, EC 1.2.1.70). Catalysed by glutamyl-tRNA reductase: Srot_1642.
2. (S)-4-Amino-5-oxopentanoate => 5-Aminolevulinate. 5-Aminolevulinate <=> (S)-4-Amino-5-oxopentanoate (R02272, EC 5.4.3.8). Catalysed by glutamate-1-semialdehyde 2,1-aminomutase: Srot_1696.
3. 5-Aminolevulinate => Porphobilinogen. 2 5-Aminolevulinate <=> Porphobilinogen + 2 H2O (R00036, EC 4.2.1.24). Catalysed by porphobilinogen synthase: Srot_1645.
4. Porphobilinogen => Hydroxymethylbilane. 4 Porphobilinogen + H2O <=> Hydroxymethylbilane + 4 Ammonia (R00084, EC 2.5.1.61). Catalysed by hydroxymethylbilane synthase: Srot_1643.
5. Hydroxymethylbilane => Uroporphyrinogen III. Hydroxymethylbilane <=> Uroporphyrinogen III + H2O (R03165, EC 4.2.1.75). Catalysed by uroporphyrinogen-III synthase: Srot_0558; uroporphyrinogen III methyltransferase / synthase: Srot_1644.
6. Uroporphyrinogen III => Coproporphyrinogen III. Uroporphyrinogen III <=> Coproporphyrinogen III + 4 CO2 (R03197, EC 4.1.1.37). Catalysed by uroporphyrinogen decarboxylase: Srot_1919.
7. Coproporphyrinogen III => Coproporphyrin III. Coproporphyrinogen III + 3 Oxygen <=> Coproporphyrin III + 3 Hydrogen peroxide (R04178, EC 1.3.3.15). Catalysed by protoporphyrinogen/coproporphyrinogen III oxidase: Srot_1918.
8. Coproporphyrin III => Fe-coproporphyrin III. Fe-coproporphyrin III + 2 H+ <=> Coproporphyrin III + Fe2+ (R11329, EC 4.99.1.9). Catalysed by protoporphyrin/coproporphyrin ferrochelatase: Srot_2522.
9. Fe-coproporphyrin III => Heme. Fe-coproporphyrin III + 2 Hydrogen peroxide <=> Heme + 2 CO2 + 4 H2O (R11522, EC 1.3.98.5). Catalysed by hydrogen peroxide-dependent heme synthase: Srot_1917.

## Siroheme biosynthesis, glutamyl-tRNA => siroheme (module M00846, complete in this genome)
1. L-Glutamyl-tRNA(Glu) => (S)-4-Amino-5-oxopentanoate. Reaction R04109 (Srot_1642), as in step 1 of module M00926.
2. (S)-4-Amino-5-oxopentanoate => 5-Aminolevulinate. Reaction R02272 (Srot_1696), as in step 2 of module M00926.
3. 5-Aminolevulinate => Porphobilinogen. Reaction R00036 (Srot_1645), as in step 3 of module M00926.
4. Porphobilinogen => Hydroxymethylbilane. Reaction R00084 (Srot_1643), as in step 4 of module M00926.
5. Hydroxymethylbilane => Uroporphyrinogen III. Reaction R03165 (Srot_0558, Srot_1644), as in step 5 of module M00926.
6. Uroporphyrinogen III => Precorrin 2. 2 S-Adenosyl-L-methionine + Uroporphyrinogen III <=> 2 S-Adenosyl-L-homocysteine + Precorrin 2 (R03194, EC 2.1.1.107). Catalysed by uroporphyrin-III C-methyltransferase / precorrin-2 dehydrogenase / sirohydrochlorin ferrochelatase: Srot_1863; uroporphyrinogen III methyltransferase / synthase: Srot_1644.
7. Precorrin 2 => Sirohydrochlorin. Precorrin 2 + NAD+ <=> Sirohydrochlorin + NADH + H+ (R03947, EC 1.3.1.76). Catalysed by uroporphyrin-III C-methyltransferase / precorrin-2 dehydrogenase / sirohydrochlorin ferrochelatase: Srot_1863.
8. Sirohydrochlorin => Siroheme. Siroheme + 2 H+ <=> Fe2+ + Sirohydrochlorin (R02864, EC 4.99.1.4). Catalysed by uroporphyrin-III C-methyltransferase / precorrin-2 dehydrogenase / sirohydrochlorin ferrochelatase: Srot_1863.

## Heme biosynthesis, plants and bacteria, glutamate => heme (module M00121, partly present)
1. L-Glutamate => L-Glutamyl-tRNA(Glu). tRNA(Glu) + L-Glutamate + ATP <=> L-Glutamyl-tRNA(Glu) + Diphosphate + AMP (R05578, EC 6.1.1.17). Catalysed by glutamyl-tRNA synthetase: Srot_0847, Srot_2064.
2. L-Glutamyl-tRNA(Glu) => (S)-4-Amino-5-oxopentanoate. Reaction R04109 (Srot_1642), as in step 1 of module M00926.
3. (S)-4-Amino-5-oxopentanoate => 5-Aminolevulinate. Reaction R02272 (Srot_1696), as in step 2 of module M00926.
4. 5-Aminolevulinate => Porphobilinogen. Reaction R00036 (Srot_1645), as in step 3 of module M00926.
5. Porphobilinogen => Hydroxymethylbilane. Reaction R00084 (Srot_1643), as in step 4 of module M00926.
6. Hydroxymethylbilane => Uroporphyrinogen III. Reaction R03165 (Srot_0558, Srot_1644), as in step 5 of module M00926.
7. Uroporphyrinogen III => Coproporphyrinogen III. Reaction R03197 (Srot_1919), as in step 6 of module M00926.
8. Coproporphyrinogen III => Protoporphyrinogen IX. Reaction R03220 or R06895. No gene is listed for this step.
9. Protoporphyrinogen IX => Protoporphyrin. Protoporphyrinogen IX + 3 Oxygen <=> Protoporphyrin + 3 Hydrogen peroxide (R03222, EC 1.3.3.4). Catalysed by protoporphyrinogen/coproporphyrinogen III oxidase: Srot_1918.
10. Protoporphyrin => Heme. Protoporphyrin + Fe2+ <=> Heme + 2 H+ (R00310, EC 4.98.1.1). Catalysed by protoporphyrin/coproporphyrin ferrochelatase: Srot_2522.

## Further reactions
Dimethylbenzimidazole => N1-(5-Phospho-alpha-D-ribosyl)-5,6-dimethylbenzimidazole. Nicotinate D-ribonucleotide + Dimethylbenzimidazole <=> Nicotinate + N1-(5-Phospho-alpha-D-ribosyl)-5,6-dimethylbenzimidazole + H+ (R04148, EC 2.4.2.21). Catalysed by nicotinate-nucleotide--dimethylbenzimidazole phosphoribosyltransferase: Srot_1052.
N1-(5-Phospho-alpha-D-ribosyl)-5,6-dimethylbenzimidazole => alpha-Ribazole. N1-(5-Phospho-alpha-D-ribosyl)-5,6-dimethylbenzimidazole + H2O <=> alpha-Ribazole + Orthophosphate (R04594, EC 3.1.3.73). Catalysed by ribonuclease H / adenosylcobalamin/alpha-ribazole phosphatase: Srot_0625.
Uroporphyrinogen I => Coproporphyrinogen I. Uroporphyrinogen I <=> Coproporphyrinogen I + 4 CO2 (R04972, EC 4.1.1.37). Catalysed by uroporphyrinogen decarboxylase: Srot_1919.
Protoporphyrin => Magnesium protoporphyrin. ATP + Protoporphyrin + Magnesium cation + H2O <=> ADP + Orthophosphate + Magnesium protoporphyrin + 2 H+ (R03877, EC 6.6.1.1). Catalysed by magnesium chelatase subunit I: Srot_2248.
Fe2+ => Fe3+. Oxygen + 4 Fe2+ + 4 H+ <=> 4 Fe3+ + 2 H2O (R00078, EC 1.16.3.1). Catalysed by bacterioferritin B: Srot_2963.
Heme => Heme O. Heme + H2O + trans,trans-Farnesyl diphosphate <=> Heme O + Diphosphate (R07411, EC 2.5.1.141). Catalysed by heme o synthase: Srot_0468.
Heme O => Heme A. Heme O + H2O + 2 Acceptor <=> Heme A + 2 Reduced acceptor (R07412, EC 1.17.99.9). Catalysed by heme a synthase: Srot_2074.

## Modules complete in this genome
Siroheme biosynthesis, glutamyl-tRNA => siroheme (M00846)
Heme biosynthesis, bacteria, glutamyl-tRNA => coproporphyrin III => heme (M00926)
